EMBL GEMs Halobacillus halophilus DSM 2266 type strain DSM 2266: Arginine and proline metabolism
Organism: Halobacillus halophilus DSM 2266 type strain DSM 2266
25 reactions and 34 genes.
The model file names no subsystems; reactions are grouped by the subsystem or pathway that their identifiers have in BiGG, VMH, KEGG or MetaCyc, so a group may be only a fragment of its pathway.

- N2-Acetyl-L-ornithine + H2O → Acetate + Ornithine in the cytosol. Acetylornithine deacetylase (EC 3.5.1.16), no gene assigned.
- Ornithine → Ammonium + L-Proline in the cytosol. Ornithine cyclodeaminase (EC 4.3.1.12), encoded by WP_014645137.1.
- N2-Acetyl-L-ornithine + 2-Oxoglutarate ⇌ N-Acetyl-L-glutamate 5-semialdehyde + L-Glutamate in the cytosol. Acetylornithine transaminase (EC 2.6.1.11), encoded by WP_014645109.1.
- N-Acetyl-L-glutamate 5-semialdehyde + Nicotinamide adenine dinucleotide phosphate + Phosphate ⇌ N-Acetyl-L-glutamyl 5-phosphate + H+ + Nicotinamide adenine dinucleotide phosphate - reduced in the cytosol. N-acetyl-g-glutamyl-phosphate reductase (EC 1.2.1.38), encoded by WP_014645112.1.
- Acetyl-CoA + L-Glutamate → N-Acetyl-L-glutamate + Coenzyme A + H+ in the cytosol. N-acetylglutamate synthase (EC 2.3.1.1), encoded by WP_014645111.1.
- N-Acetyl-L-glutamate + ATP → N-Acetyl-L-glutamyl 5-phosphate + ADP in the cytosol. Acetylglutamate kinase (EC 2.7.2.8), encoded by WP_014645110.1.
- ATP + L-Glutamate → ADP + L-Glutamate 5-phosphate in the cytosol. Glutamate 5-kinase (EC 2.7.2.11), encoded by WP_014642060.1.
- L-Glutamate 5-phosphate + H+ + Nicotinamide adenine dinucleotide phosphate - reduced → L-Glutamate 5-semialdehyde + Nicotinamide adenine dinucleotide phosphate + Phosphate in the cytosol. Glutamate-5-semialdehyde dehydrogenase (EC 1.2.1.41), encoded by WP_014642061.1.
- L-Glutamate 5-semialdehyde → 1-Pyrroline-5-carboxylate + H+ + H2O in the cytosol. L-glutamate 5-semialdehyde dehydratase (spontaneous), spontaneous (no gene).
- 1-Pyrroline-5-carboxylate + 2 H2O + Nicotinamide adenine dinucleotide → L-Glutamate + H+ + Nicotinamide adenine dinucleotide - reduced in the cytosol. 1-pyrroline-5-carboxylate dehydrogenase (EC 1.5.1.12), encoded by WP_014641886.1 or WP_014644350.1.
- 1-Pyrroline-5-carboxylate + 2 H+ + Nicotinamide adenine dinucleotide phosphate - reduced → Nicotinamide adenine dinucleotide phosphate + L-Proline in the cytosol. Pyrroline-5-carboxylate reductase (EC 1.5.1.2), encoded by WP_014642059.1 or WP_014642362.1 or WP_014643822.1.
- 1-Pyrroline-5-carboxylate + 2 H+ + Nicotinamide adenine dinucleotide - reduced → Nicotinamide adenine dinucleotide + L-Proline in the cytosol. Pyrroline-5-carboxylate reductase(nadh) (EC 1.5.99.8), encoded by WP_014642362.1.
- S-Adenosyl-L-methionine + H+ → S-Adenosylmethioninamine + CO2 in the cytosol. Adenosylmethionine decarboxylase (EC 4.1.1.50), encoded by WP_087946131.1.
- S-Adenosylmethioninamine + Putrescine → 5-Methylthioadenosine + H+ + Spermidine in the cytosol. Spermidine synthase (EC 2.5.1.16), encoded by WP_014644009.1 or WP_014644873.1.
- 5-Methylthioadenosine + H2O → 5-Methylthio-D-ribose + Adenine in the cytosol. Methylthioadenosine nucleosidase (EC 3.2.2.9), encoded by WP_014642699.1 or WP_014643840.1.
- L-Aspartate + ATP + L-Citrulline → AMP + N(omega)-(L-Arginino)succinate + H+ + Diphosphate in the cytosol. Argininosuccinate synthase (EC 6.3.4.5), encoded by WP_014642276.1.
- N(omega)-(L-Arginino)succinate ⇌ L-Arginine + Fumarate in the cytosol. Argininosuccinate lyase (EC 4.3.2.1), encoded by WP_014642277.1.
- L-Arginine + H+ → Agmatine + CO2 in the cytosol. Arginine decarboxylase (EC 4.1.1.19), encoded by WP_014643059.1.
- Agmatine + H2O → Putrescine + Urea in the cytosol. Agmatinase (EC 3.5.3.11), encoded by WP_014644872.1.
- 2-Oxoglutarate + Putrescine → 4-Aminobutanal + L-Glutamate in the cytosol. Putrescine Transaminase (EC 2.6.1.82), encoded by WP_014641524.1.
- 4-Aminobutanal + H2O + Nicotinamide adenine dinucleotide → 4-Aminobutanoate + 2 H+ + Nicotinamide adenine dinucleotide - reduced in the cytosol. Aminobutyraldehyde dehydrogenase (EC 1.2.1.3), encoded by WP_014641610.1 or WP_014643668.1.
- 4-Aminobutanoate + 2-Oxoglutarate → L-Glutamate + Succinic semialdehyde in the cytosol. 4-aminobutyrate transaminase (EC 2.6.1.19), encoded by WP_014641375.1 or WP_014641524.1 or WP_014642174.1 or WP_014642639.1.
- H2O + Nicotinamide adenine dinucleotide + Succinic semialdehyde → 2 H+ + Nicotinamide adenine dinucleotide - reduced + Succinate in the cytosol. Succinate-semialdehyde dehydrogenase (NAD) (EC 1.2.1.24), encoded by WP_014645133.1.
- H2O + Nicotinamide adenine dinucleotide phosphate + Succinic semialdehyde → 2 H+ + Nicotinamide adenine dinucleotide phosphate - reduced + Succinate in the cytosol. Succinate-semialdehyde dehydrogenase (NADP) (EC 1.2.1.79), encoded by WP_014642640.1 or WP_014643223.1 or WP_014645133.1.
- 2 ATP + L-Glutamine + H2O + Bicarbonate → 2 ADP + Carbamoyl phosphate + L-Glutamate + 2 H+ + Phosphate in the cytosol. Carbamoyl-phosphate synthase (glutamine-hydrolysing) (EC 6.3.5.5), encoded by (WP_014643139.1 and WP_014643140.1) or (WP_014645107.1 and WP_014645108.1).

Genes: WP_014641375.1, WP_014641524.1, WP_014642174.1, WP_014642639.1, WP_014641610.1, WP_014643668.1, WP_014645110.1, WP_014645111.1, WP_014645109.1, WP_087946131.1, WP_014644872.1, WP_014645112.1, WP_014643059.1, WP_014642277.1, WP_014642276.1, WP_014643139.1, WP_014643140.1, WP_014645107.1, WP_014645108.1, WP_014642061.1, WP_014642060.1, WP_014642699.1, WP_014643840.1, WP_014645137.1, WP_014641886.1, WP_014644350.1, WP_014642059.1, WP_014642362.1, WP_014643822.1, WP_014644009.1, WP_014644873.1, WP_014645133.1, WP_014642640.1, WP_014643223.1